Protein translocation > nucleus > nuclear pore complex (NPC) > cytoplasmic filaments > nucleoporin (CG1)
Lotus japonicus, MapMan bin assignment (MapMan store resource 543)

Identifier: 23.5.1.7.2
Parent bin: Protein translocation > nucleus > nuclear pore complex (NPC) > cytoplasmic filaments

Genes assigned to this bin (1):
- lotjagi3g1v0541000
